Fructose and mannose metabolism - Prescottella defluvii
KEGG pathway pdef00051
Organism: Prescottella defluvii (Prokaryotes > Bacteria > Actinomycetota > Prescottella)
Projected from a reference pathway through KEGG orthologs, so not all of it need apply to this organism.
Only part of this genome's gene assignments is listed here.
Class: Metabolism > Carbohydrate metabolism

Reactions:
D-Mannose 1-phosphate => GDP-mannose. GTP + D-Mannose 1-phosphate <=> Diphosphate + GDP-mannose (R00885, EC 2.7.7.13). Catalysed by mannose-1-phosphate guanylyltransferase: P9209_11840.
D-Fructose 6-phosphate => D-Fructose 1,6-bisphosphate. ATP + D-Fructose 6-phosphate <=> ADP + D-Fructose 1,6-bisphosphate (R00756, EC 2.7.1.11). Catalysed by ATP-dependent phosphofructokinase / diphosphate-dependent phosphofructokinase: P9209_13030.
D-Fructose 1,6-bisphosphate => D-Fructose 6-phosphate. D-Fructose 1,6-bisphosphate + H2O <=> D-Fructose 6-phosphate + Orthophosphate (R00762, EC 3.1.3.11). Catalysed by fructose-1,6-bisphosphatase II: glpX (P9209_25540).
D-Fructose 6-phosphate <=> D-Fructose 1,6-bisphosphate. Diphosphate + D-Fructose 6-phosphate <=> Orthophosphate + D-Fructose 1,6-bisphosphate (R00764, EC 2.7.1.90). Catalysed by ATP-dependent phosphofructokinase / diphosphate-dependent phosphofructokinase: P9209_13030.
D-Fructose 1,6-bisphosphate <=> D-Glyceraldehyde 3-phosphate. D-Fructose 1,6-bisphosphate <=> Glycerone phosphate + D-Glyceraldehyde 3-phosphate (R01068, EC 4.1.2.13). Catalysed by fructose-bisphosphate aldolase, class II: fbaA (P9209_08390).
D-Glyceraldehyde 3-phosphate <=> Glycerone phosphate (R01015, EC 5.3.1.1). Catalysed by triosephosphate isomerase (TIM): tpiA (P9209_20085).
D-Fructose 1-phosphate <=> Glycerone phosphate + D-Glyceraldehyde (R02568, EC 4.1.2.13). Catalysed by fructose-bisphosphate aldolase, class II: fbaA.
1,4-beta-D-Mannan => D-Mannose. 1,4-beta-D-Mannan + (n-1) H2O <=> n D-Mannose (R01332, EC 3.2.1.78). Catalysed by mannan endo-1,4-beta-mannosidase: P9209_03910.
L-Fuculose 1-phosphate => (S)-Lactaldehyde + Glycerone phosphate. L-Fuculose 1-phosphate <=> Glycerone phosphate + (S)-Lactaldehyde (R02262, EC 4.1.2.17). Catalysed by L-fuculose-phosphate aldolase: P9209_04595.
D-Allose 6-phosphate <=> D-Allulose 6-phosphate (R09030, EC 5.3.1.6). Catalysed by ribose 5-phosphate isomerase B: P9209_14045.
